protein > degradation > ubiquitin > E3 > SCF > SKP
Chlamydomonas reinhardtii, MapMan bin assignment (MapMan 3, JGI v5.5)

Identifier: 29.5.11.4.3.1
Parent bin: protein > degradation > ubiquitin > E3 > SCF

Genes assigned to this bin (2):
- CHLRE_01g061442v5 (uncharacterized protein)
- CHLRE_12g501200v5 (uncharacterized protein)
